5-phospho-alpha-D-ribose 1-diphosphate biosynthesis in Amycolatopsis balhimycina DSM 5908

Class: Metabolic intermediate biosynthesis. Proteins placed by automatic annotation (unreviewed entries).

Sub-pathway: 5-phospho-alpha-D-ribose 1-diphosphate from D-ribose 5-phosphate (route I)
Step 1 of 1: ribose-phosphate diphosphokinase (EC 2.7.6.1). Genes: prs (DMA12_22565, A0A428WG20)
  D-ribose 5-phosphate + ATP = 5-phospho-alpha-D-ribose 1-diphosphate + AMP + H(+) [RHEA:15609]
